# External stimuli response > pathogen > defense mechanisms > defensin activities

Organism: Magnolia biondii
Source: MapMan bin assignment (PLAZA 5.0)

External stimuli response > pathogen > defense mechanisms > defensin activities > defensin (PDF2) (1):
MBI06_g26879_MAGBIO

Identifier: 26.9.3.2
Parent bin: External stimuli response > pathogen > defense mechanisms
Child terms with annotated genes: External stimuli response > pathogen > defense mechanisms > defensin activities > defensin (PDF2) (1)
